# Pentose phosphate pathway - Marinobacter metalliresistant
KEGG pathway mmee00030
Organism: Marinobacter metalliresistant (Prokaryotes > Bacteria > other Gammaproteobacteria > Marinobacter)
The steps and any description are KEGG's general ones. This genome's genes are matched to them by orthology.
Class: Metabolism > Carbohydrate metabolism

The pentose phosphate pathway is a process of glucose turnover that produces NADPH as reducing equivalents and pentoses as essential parts of nucleotides. There are two different phases in the pathway. One is irreversible oxidative phase in which glucose-6P is converted to ribulose-5P by oxidative decarboxylation, and NADPH is generated. The other is reversible non-oxidative phase in which phosphorylated sugars are interconverted to generate xylulose-5P, ribulose-5P, and ribose-5P. Phosphoribosyl pyrophosphate (PRPP) formed from ribose-5P is an activated compound used in the biosynthesis of histidine and purine/pyrimidine nucleotides. This pathway map also shows the Entner-Doudoroff pathway where 6-P-gluconate is dehydrated and then cleaved into pyruvate and glyceraldehyde-3P.

Pentose phosphate pathway (Pentose phosphate cycle) (module M00004, complete in this genome):
Step 1: beta-D-Glucose 6-phosphate => D-Glucono-1,5-lactone 6-phosphate. beta-D-Glucose 6-phosphate + NADP+ <=> D-Glucono-1,5-lactone 6-phosphate + NADPH + H+ (R02736, EC 1.1.1.363, 1.1.1.49). Catalysed by glucose-6-phosphate 1-dehydrogenase: zwf (NLK58_02705), zwf (NLK58_04625). Alternatively: beta-D-Glucose 6-phosphate + NAD+ <=> D-Glucono-1,5-lactone 6-phosphate + NADH + H+ (R10907, EC 1.1.1.363). Catalysed by glucose-6-phosphate 1-dehydrogenase: zwf.
Step 2: D-Glucono-1,5-lactone 6-phosphate => 6-Phospho-D-gluconate. D-Glucono-1,5-lactone 6-phosphate + H2O <=> 6-Phospho-D-gluconate (R02035, EC 3.1.1.31). Catalysed by 6-phosphogluconolactonase: pgl (NLK58_04620).
Step 3: 6-Phospho-D-gluconate => D-Ribulose 5-phosphate. 6-Phospho-D-gluconate + NADP+ <=> D-Ribulose 5-phosphate + CO2 + NADPH + H+ (R01528, EC 1.1.1.44). Catalysed by 6-phosphogluconate dehydrogenase: gnd (NLK58_02710). Alternatively: 6-Phospho-D-gluconate + NAD+ <=> D-Ribulose 5-phosphate + CO2 + NADH + H+ (R10221, EC 1.1.1.343). Catalysed by 6-phosphogluconate dehydrogenase: gnd.
Step 4: D-Ribulose 5-phosphate <=> D-Xylulose 5-phosphate (R01529, EC 5.1.3.1). Catalysed by ribulose-phosphate 3-epimerase: rpe (NLK58_11045).
Step 5: From the product of step 3: D-Ribulose 5-phosphate <=> D-Ribose 5-phosphate. D-Ribose 5-phosphate <=> D-Ribulose 5-phosphate (R01056, EC 5.3.1.6). Catalysed by ribose 5-phosphate isomerase A: rpiA (NLK58_10685).
Step 6: D-Ribose 5-phosphate + D-Xylulose 5-phosphate <=> Sedoheptulose 7-phosphate + D-Glyceraldehyde 3-phosphate. Sedoheptulose 7-phosphate + D-Glyceraldehyde 3-phosphate <=> D-Ribose 5-phosphate + D-Xylulose 5-phosphate (R01641, EC 2.2.1.1). Catalysed by transketolase: NLK58_05770, NLK58_05775, tkt (NLK58_08710).
Step 7: Sedoheptulose 7-phosphate + D-Glyceraldehyde 3-phosphate <=> D-Erythrose 4-phosphate + D-Fructose 6-phosphate (R08575, EC 2.2.1.2). Catalysed by transaldolase: tal (NLK58_04980).
Step 8: D-Erythrose 4-phosphate + D-Xylulose 5-phosphate <=> D-Fructose 6-phosphate + D-Glyceraldehyde 3-phosphate. D-Fructose 6-phosphate + D-Glyceraldehyde 3-phosphate <=> D-Erythrose 4-phosphate + D-Xylulose 5-phosphate (R01067, EC 2.2.1.1). Catalysed by transketolase: NLK58_05770, NLK58_05775, tkt.
Step 9: D-Fructose 6-phosphate <=> alpha-D-Glucose 6-phosphate. alpha-D-Glucose 6-phosphate <=> D-Fructose 6-phosphate (R13199, EC 5.3.1.9). Catalysed by glucose-6-phosphate isomerase: pgi (NLK58_15930).
Step 10: alpha-D-Glucose 6-phosphate <=> beta-D-Glucose 6-phosphate (R02739, EC 5.3.1.9). Catalysed by glucose-6-phosphate isomerase: pgi.

Entner-Doudoroff pathway, glucose-6P => glyceraldehyde-3P + pyruvate (module M00008, complete in this genome):
Step 1: beta-D-Glucose 6-phosphate => D-Glucono-1,5-lactone 6-phosphate. Reaction R02736 (zwf), as in step 1 of module M00004.
Step 2: D-Glucono-1,5-lactone 6-phosphate => 6-Phospho-D-gluconate. Reaction R02035 (pgl), as in step 2 of module M00004.
Step 3: 6-Phospho-D-gluconate => 2-Dehydro-3-deoxy-6-phospho-D-gluconate. 6-Phospho-D-gluconate <=> 2-Dehydro-3-deoxy-6-phospho-D-gluconate + H2O (R02036, EC 4.2.1.12). Catalysed by phosphogluconate dehydratase: edd (NLK58_04600).
Step 4: 2-Dehydro-3-deoxy-6-phospho-D-gluconate <=> D-Glyceraldehyde 3-phosphate + Pyruvate (R05605, EC 4.1.2.14). Catalysed by 2-dehydro-3-deoxyphosphogluconate aldolase / (4S)-4-hydroxy-2-oxoglutarate aldolase: NLK58_04615.

Formaldehyde assimilation, ribulose monophosphate pathway (module M00345, partly present):
Step 1: D-Ribulose 5-phosphate + Formaldehyde <=> D-arabino-Hex-3-ulose 6-phosphate. Reaction R05338. No gene is listed for this step.
Step 2: D-arabino-Hex-3-ulose 6-phosphate <=> D-Fructose 6-phosphate. Reaction R05339. No gene is listed for this step.
Step 3: D-Fructose 6-phosphate => D-Fructose 1,6-bisphosphate. ATP + D-Fructose 6-phosphate <=> ADP + D-Fructose 1,6-bisphosphate (R00756, EC 2.7.1.11). Catalysed by ATP-dependent phosphofructokinase / diphosphate-dependent phosphofructokinase: NLK58_17950.
Step 4: D-Fructose 1,6-bisphosphate <=> D-Glyceraldehyde 3-phosphate. D-Fructose 1,6-bisphosphate <=> Glycerone phosphate + D-Glyceraldehyde 3-phosphate (R01068, EC 4.1.2.13). Catalysed by fructose-bisphosphate aldolase, class I: NLK58_00980; fructose-bisphosphate aldolase, class II: fba (NLK58_08695).

Further reactions:
* D-Ribose 5-phosphate <=> 5-Phospho-alpha-D-ribose 1-diphosphate. ATP + D-Ribose 5-phosphate <=> AMP + 5-Phospho-alpha-D-ribose 1-diphosphate (R01049, EC 2.7.6.1). Catalysed by ribose-phosphate pyrophosphokinase: NLK58_09405, NLK58_09485, NLK58_18100.
* D-Xylulose 5-phosphate => D-Glyceraldehyde 3-phosphate. D-Xylulose 5-phosphate + Orthophosphate <=> Acetyl phosphate + D-Glyceraldehyde 3-phosphate + H2O (R01621, EC 4.1.2.9). Catalysed by xylulose-5-phosphate/fructose-6-phosphate phosphoketolase: NLK58_05500.
* D-Fructose 6-phosphate <=> D-Fructose 1,6-bisphosphate. Diphosphate + D-Fructose 6-phosphate <=> Orthophosphate + D-Fructose 1,6-bisphosphate (R00764, EC 2.7.1.90). Catalysed by ATP-dependent phosphofructokinase / diphosphate-dependent phosphofructokinase: NLK58_17950.
* alpha-D-Glucose 6-phosphate <=> beta-D-Fructose 6-phosphate (R02740, EC 5.3.1.9). Catalysed by glucose-6-phosphate isomerase: pgi.
* alpha-D-Ribose 1-phosphate <=> D-Ribose 5-phosphate (R01057, EC 5.4.2.2). Catalysed by phosphoglucomutase: pgm (NLK58_02700); phosphomannomutase / phosphoglucomutase: NLK58_11195.

Modules complete in this genome:
* Pentose phosphate pathway (Pentose phosphate cycle) (M00004)
* PRPP biosynthesis, ribose-5P => PRPP (M00005)
* Pentose phosphate pathway, oxidative phase, glucose-6P => ribulose-5P (M00006)
* Pentose phosphate pathway, non-oxidative phase, fructose-6P => ribose-5P (M00007)
* Entner-Doudoroff pathway, glucose-6P => glyceraldehyde-3P + pyruvate (M00008)
